Organism: Solanum lycopersicum. Proteins placed by automatic annotation (unreviewed entries).

Member: 24-methylenesterol C-methyltransferase (EC 2.1.1.143). Genes: LOC101247376 (A0A3Q7FF28), LOC101266635 (A0A3Q7H6J7), LOC101243835 (A0A3Q7IHX1)
  24-methylidenelophenol + S-adenosyl-L-methionine = (Z)-24-ethylidenelophenol + S-adenosyl-L-homocysteine + H(+) [RHEA:21044]
Other members. Genes: LOC101252433 (A0A3Q7EJ67), Solyc10g080150.2 (A0A3Q7JFC5)

Pathway: sterol biosynthesis (steroid biosynthesis) in Solanum lycopersicum.
